RNA processing > pre-mRNA splicing > spliceosome-associated non-snRNP MOS4-associated complex (MAC) > core components > component MOS4
Solanum lycopersicum, MapMan bin assignment (PLAZA 5.0)

Identifier: 16.2.5.1.1
Parent bin: RNA processing > pre-mRNA splicing > spliceosome-associated non-snRNP MOS4-associated complex (MAC) > core components

Genes assigned to this bin (1):
- LOC101253172 (pre-mRNA-splicing factor SPF27 homolog)
